# Nucleotide metabolism > purines > ribonucleotide (RN) anabolism > N-succinyl 5-aminoimidazole-4-carboxamide RN synthase

Organism: Daucus carota
Source: MapMan bin assignment (PLAZA 5.0)

Genes assigned to this bin (1):
- DCAR_012871

Identifier: 6.1.1.7
Parent bin: Nucleotide metabolism > purines > ribonucleotide (RN) anabolism
